23S rRNA modification in Algicella marina 9Alg 56

Genome GCF_009931615.1 (Alphaproteobacteria); 5 of 12 orthologous groups present.

- RlmE, 23S rRNA U2552 (ribose-2'-O)-methylase RlmE/FtsJ (COG0293; EC 2.1.1.166): GO499_RS07280 (WP_161861576.1, 243 aa)
  uridine(2552) in 23S rRNA + S-adenosyl-L-methionine = 2'-O-methyluridine(2552) in 23S rRNA + S-adenosyl-L-homocysteine + H(+)
- RlmH, 23S rRNA pseudoU1915 N3-methylase RlmH (COG1576; EC 2.1.1.177): GO499_RS13690 (WP_161862696.1, 156 aa)
  pseudouridine(1915) in 23S rRNA + S-adenosyl-L-methionine = N(3)-methylpseudouridine(1915) in 23S rRNA + S-adenosyl-L-homocysteine + H(+)
- RlmK, 23S rRNA G2069 N7-methylase RlmK or C1962 C5-methylase RlmI (COG1092; EC 2.1.1.264): GO499_RS04335 (WP_161861036.1, 397 aa)
  guanosine(2069) in 23S rRNA + S-adenosyl-L-methionine = N(2)-methylguanosine(2069) in 23S rRNA + S-adenosyl-L-homocysteine + H(+)
- RlmN, 23S rRNA A2503 and tRNA A37 adenine C2-methylase RlmN (COG0820; EC 2.1.1.192): GO499_RS15180 (WP_161862970.1, 390 aa)
  (1) adenosine(2503) in 23S rRNA + 2 reduced [2Fe-2S]-[ferredoxin] + 2 S-adenosyl-L-methionine = 2-methyladenosine(2503) in 23S rRNA + 5'-deoxyadenosine + L-methionine + 2 oxidized [2Fe-2S]-[ferredoxin] + S-adenosyl-L-homocysteine. (2) adenosine(37) in tRNA + 2 reduced [2Fe-2S]-[ferredoxin] + 2 S-adenosyl-L-methionine = 2-methyladenosine(37) in tRNA + 5'-deoxyadenosine + L-methionine + 2 oxidized [2Fe-2S]-[ferredoxin] + S-adenosyl-L-homocysteine
- RluA, 23S rRNA- or tRNA-specific pseudouridine synthase RluA (COG0564; EC 5.4.99.28;EC 5.4.99.29): GO499_RS00850 (WP_161860398.1, 350 aa), GO499_RS01270 (WP_161860477.1, 344 aa), GO499_RS16075 (WP_284154784.1, 218 aa)
  uridine(32) in tRNA = pseudouridine(32) in tRNA; uridine(746) in 23S rRNA = pseudouridine(746) in 23S rRNA
Not found in this genome: RlmF (COG3129), RlmJ (COG2961), RlmL (COG0116), RlmM (COG2933), RlhA (COG0826), MrnC (COG1939), YhaM (COG3481)
